Monobactam biosynthesis - Scedosporium apiospermum
KEGG pathway sapo00261
Organism: Scedosporium apiospermum (Eukaryotes > Fungi > Ascomycetes > Sordariomycetes)
Genes are placed on KEGG's reference pathway by orthology. The organism may not use every step.
Class: Metabolism > Biosynthesis of other secondary metabolites

Monobactams are beta-lactam antibiotics containing a monocyclic beta-lactam nucleus, which is structurally different from penicillin and cephalosporin core structures with another fused ring. This diagram shows biosynthesis of nocardicin A, a naturally occurring monobactam, via the pentapeptide formed by condensation of L-4-hydroxyphenylglycine (L-pHPG), L-arginine and L-serine. Other naturally occurring monobactams are also shown but the biosynthetic pathway is not yet fully characterized. Sulfazecin and other 3-aminomonobactamic acid derivatives are derived from serine or threonine, and tabtoxinine-beta-lactam is a phytotoxin. Aztreonam, a synthetic monobactam originally isolated as SQ 26,180 from Chromobacterium violaceum, is the first clinically used monobactam.

## Reactions
* L-Aspartate => 4-Phospho-L-aspartate. ATP + L-Aspartate <=> ADP + 4-Phospho-L-aspartate (R00480, EC 2.7.2.4). Catalysed by aspartate kinase: SAPIO_CDS9686.
* Sulfate => Adenylyl sulfate. ATP + Sulfate <=> Diphosphate + Adenylyl sulfate (R00529, EC 2.7.7.4). Catalysed by sulfate adenylyltransferase: SAPIO_CDS9861.

## Other genes on the map
* SAPIO_CDS5127: hypothetical protein [K00133; EC 1.2.1.11]
